# AALP_AA8G506400 targets (part 2 of 3)

Organism: Arabis alpina
Source: PlantRegMap
Method: promoter scan with the factor's binding motif, no further support

Genes with the motif in their promoter, continued:
AALP_AA8G224700, AALP_AA2G037500, AALP_AA4G029900, AALP_AA4G249900, AALP_AA3G078000, AALP_AA3G157000, AALP_AA7G080900, AALP_AA2G205800, AALP_AA2G071600, AALP_AA3G182000, AALP_AA6G225100, AALP_AA2G150400, AALP_AA2G199600, AALP_AA4G252200, AALP_AA6G084700, AALP_AA3G200300, AALP_AA8G243300, AALP_AA2G017700, AALP_AA7G038900, AALP_AA1G230600, AALP_AA3G019300, AALP_AA7G033200, AALP_AA3G257300, AALP_AA2G072400, AALP_AA8G361600,
AALP_AA8G327400, AALP_AA1G082000, AALP_AAs71861U000100, AALP_AA8G312800, AALP_AA3G131500, AALP_AAs75038U000100, AALP_AA3G025500, AALP_AA7G202600, AALP_AA7G208000, AALP_AA8G468500, AALP_AAs74414U000100, AALP_AA8G259700, AALP_AA3G050100, AALP_AA8G039200, AALP_AA6G215700, AALP_AAs70065U000200, AALP_AA8G100400, AALP_AAs58011U000100, AALP_AA7G135700, AALP_AA3G081700, AALP_AA1G012200, AALP_AA6G138300, AALP_AA2G172100, AALP_AA7G079500, AALP_AA8G117700,
AALP_AA2G123800, AALP_AA3G060300, AALP_AAs65069U000100, AALP_AA6G282900, AALP_AAs65984U000100, AALP_AA3G098700, AALP_AA5G270800, AALP_AA7G133200, AALP_AA7G226800, AALP_AA5G237200, AALP_AA6G123400, AALP_AA2G252800, AALP_AA8G368900, AALP_AA1G299800, AALP_AA4G033200, AALP_AA4G175500, AALP_AA2G152800, AALP_AA4G117100, AALP_AAs48659U000100, AALP_AA4G115100, AALP_AA4G231300, AALP_AA5G230800, AALP_AA2G234100, AALP_AA5G161600, AALP_AA2G011500,
AALP_AAs42301U000100, AALP_AA2G065600, AALP_AA2G244000, AALP_AA4G017200, AALP_AA4G033900, AALP_AA4G212500, AALP_AA4G095800, AALP_AA1G235100, AALP_AA3G325500, AALP_AA7G088900, AALP_AAs44826U000200, AALP_AA6G220500, AALP_AA7G252800, AALP_AA3G194600, AALP_AA7G124400, AALP_AA8G326600, AALP_AA2G106800, AALP_AA5G078700, AALP_AA8G321500, AALP_AA6G082500, AALP_AA4G001800, AALP_AA6G304600, AALP_AA8G498600, AALP_AA7G097100, AALP_AA4G061400,
AALP_AA7G279500, AALP_AA2G098000, AALP_AA2G234000, AALP_AA3G340100, AALP_AA8G353800, AALP_AA2G246100, AALP_AA3G253900, AALP_AA1G028500, AALP_AA6G098300, AALP_AA8G402700, AALP_AA3G026700, AALP_AA3G182600, AALP_AA1G249400, AALP_AA4G133600, AALP_AA8G484000, AALP_AAs70921U000100, AALP_AA3G093100, AALP_AA4G151100, AALP_AA8G374600, AALP_AA1G327300, AALP_AA2G156600, AALP_AAs46524U000500, AALP_AA1G255300, AALP_AA8G369100, AALP_AA6G197300,
AALP_AA5G196100, AALP_AA1G246300, AALP_AA5G172100, AALP_AA8G065900, AALP_AA5G086000, AALP_AA3G137900, AALP_AA4G074700, AALP_AA6G246800, AALP_AAs74096U000700, AALP_AA5G010500, AALP_AA7G253800, AALP_AA8G429000, AALP_AA3G031900, AALP_AA8G057200, AALP_AA3G351000, AALP_AA4G058900, AALP_AA6G162700, AALP_AA7G131900, AALP_AA1G129000, AALP_AA1G122300, AALP_AA5G293700, AALP_AA8G294700, AALP_AAs74768U000100, AALP_AA1G229100, AALP_AA8G198000,
AALP_AA8G303700, AALP_AA5G212200, AALP_AA3G214600, AALP_AA1G330200, AALP_AA6G128400, AALP_AA2G243700, AALP_AA8G191700, AALP_AA8G387300, AALP_AAs68745U000800, AALP_AA4G072500, AALP_AA8G289000, AALP_AA8G043600, AALP_AA4G182900, AALP_AA7G230900, AALP_AA6G081200, AALP_AA8G394000, AALP_AA6G030700, AALP_AA8G107000, AALP_AA3G055900, AALP_AA8G418400, AALP_AA7G223500, AALP_AA6G026600, AALP_AA8G447400, AALP_AA5G269000, AALP_AAs45459U000100,
AALP_AA4G162100, AALP_AA3G113600, AALP_AA3G090900, AALP_AAs43195U000100, AALP_AAs45999U001600, AALP_AA3G321400, AALP_AA8G082000, AALP_AA3G283900, AALP_AA8G429700, AALP_AA6G211800, AALP_AA1G310500, AALP_AAs54475U000100, AALP_AA8G117400, AALP_AA4G172800, AALP_AA6G184100, SPL4, AALP_AA8G493900, AALP_AA2G036900, AALP_AA8G038000, AALP_AA4G173100, AALP_AA2G084000, AALP_AA4G254600, AALP_AA4G244900, AALP_AA1G228800, AALP_AA8G315000,
AALP_AA3G313900, AALP_AA1G196900, AALP_AA5G067200, AALP_AA6G325400, AALP_AAs55592U000100, AALP_AA8G300100, AALP_AA7G148200, AALP_AA2G250400, AALP_AA5G056400, AALP_AA8G515200, AALP_AA8G079800, AALP_AA1G031400, AALP_AA3G286900, AALP_AA8G046300, AALP_AA3G375500, AALP_AA3G339200, AALP_AA2G034200, AALP_AA8G357000, AALP_AA1G114400, AALP_AA1G041800, AALP_AA2G069200, AALP_AA7G034000, AALP_AA1G260900, AALP_AA5G178100, AALP_AA5G220100,
AALP_AA6G028000, AALP_AA3G350900, AALP_AA2G101400, AALP_AA8G134600, AALP_AAs61615U000100, AALP_AAs51042U000100, AALP_AA6G145300, AALP_AA8G039900, AALP_AA2G111700, AALP_AA5G078000, AALP_AA8G412100, AALP_AA2G070200, AALP_AAs52928U000400, AALP_AA8G513100, AALP_AA7G154300, AALP_AA8G213600, AALP_AA8G029200, AALP_AA1G249100, AALP_AA3G090300, AALP_AA2G105000, AALP_AA4G080400, AALP_AA8G352700, AALP_AA7G025800, AALP_AA2G012700, AALP_AA8G189300,
AALP_AA8G306900, AALP_AA8G010200, AALP_AAs70065U000100, AALP_AA8G352500, AALP_AA1G082700, AALP_AA5G231300, AALP_AA5G285700, AALP_AA2G076700, AALP_AA5G013500, AALP_AA4G168200, AALP_AA1G198900, AALP_AA8G404100, AALP_AA5G052900, AALP_AA2G034300, AALP_AA6G263400, AALP_AAs50016U000300, AALP_AAs46213U000800, AALP_AA1G228300, AALP_AA4G236900, AALP_AA5G129300, AALP_AA7G120400, AALP_AA1G249900, AALP_AA7G094100, AALP_AA8G488500, AALP_AAs47338U000100,
AALP_AA4G170200, AALP_AA8G426300, AALP_AA8G232600, AALP_AA6G120500, AALP_AA6G090000, AALP_AA7G085600, AALP_AA1G336200, AALP_AA2G039600, AALP_AA8G052200, AALP_AA8G430500, AALP_AA7G073400, AALP_AA8G500700, AALP_AA1G120000, AALP_AA3G156500, AALP_AA3G144900, AALP_AA5G179700, AALP_AA3G294200, AALP_AA1G084900, AALP_AA3G288600, AALP_AA1G231000, AALP_AA4G215600, AALP_AA7G265600, AALP_AA1G209400, AALP_AA8G328700, AALP_AA3G201700,
AALP_AA6G181300, AALP_AA2G071400, AALP_AA1G251900, AALP_AA3G342000, AALP_AA6G110400, AALP_AA2G002300, AALP_AA3G021100, AALP_AA8G506300, AALP_AA2G147300, AALP_AA8G420400, AALP_AA3G059400, AALP_AA8G099900, AALP_AA2G129700, AALP_AA3G228000, AALP_AA3G325900, AALP_AA4G248000, AALP_AAs55560U000300, AALP_AA7G189100, AALP_AA1G135100, AALP_AA5G236500, AALP_AA7G214100, AALP_AA1G304200, AALP_AA2G116200, AALP_AA7G159800, AALP_AA8G476500,
AALP_AA8G192900, AALP_AA3G279900, AALP_AA8G201200, AALP_AA3G164800, AALP_AA8G511600, AALP_AA4G214800, AALP_AA8G127700, AALP_AA2G263200, AALP_AA3G364500, AALP_AA8G002100, AALP_AA8G152600, AALP_AA1G167800, AALP_AA5G108300, AALP_AAs51720U000400, AALP_AA3G171200, AALP_AA5G001600, AALP_AA3G050000, AALP_AA6G276000, AALP_AA8G340400, AALP_AA4G047500, AALP_AA6G113000, AALP_AA1G110800, AALP_AAs67539U000400, AALP_AA1G158200, AALP_AA4G043900,
AALP_AA4G002400, AALP_AAs44839U000100, AALP_AA6G314300, AALP_AA6G309100, AALP_AA1G261100, AALP_AA3G171000, AALP_AAs50735U000200, AALP_AA4G002600, AALP_AA8G478100, AALP_AA5G142400, AALP_AA3G129200, AALP_AA6G223000, AALP_AAs73359U000200, AALP_AA5G011800, AALP_AA5G085600, AALP_AA7G221300, AALP_AA4G105700, AALP_AA3G185700, AALP_AA5G057400, AALP_AA8G070200, AALP_AA7G162900, AALP_AA1G323000, AALP_AA8G489500, AALP_AA4G139400, AALP_AA4G088000,
AALP_AA5G097500, AALP_AA6G341200, AALP_AA5G152200, AALP_AA5G105500, AALP_AA8G273500, AALP_AA3G230400, AALP_AA4G243400, AALP_AA1G206500, AALP_AA8G294400, AALP_AA1G014600, AALP_AA8G253300, AALP_AA3G042900, AALP_AA5G218500, AALP_AA5G267300, AALP_AA6G061300, AALP_AA4G061100, AALP_AA6G329300, AALP_AA6G191600, AALP_AA3G187900, AALP_AA8G007800, AALP_AA2G250700, AALP_AA6G002800, AALP_AAs71080U000100, AALP_AA2G196100, AALP_AA5G016700,
AALP_AA7G210000, AALP_AAs48021U000200, AALP_AA7G133800, AALP_AA3G110500, AALP_AA6G016300, AALP_AA5G275800, AALP_AA4G251400, AALP_AA7G099900, AALP_AA3G235400, AALP_AA2G052300, AALP_AA4G143900, AALP_AA4G127400, AALP_AA8G041800, AALP_AA6G059600, AALP_AA2G143600, AALP_AA7G166300, AALP_AA2G135900, AALP_AA8G110900, AALP_AAs55026U000700, AALP_AAs60861U000200, AALP_AAs56901U000200, AALP_AA5G137400, AALP_AA4G191900, AALP_AA4G147500, AALP_AA8G133600,
AALP_AA3G137700, AALP_AA8G152500, AALP_AA6G135900, AALP_AA1G214200, AALP_AA3G277200, AALP_AA1G248200, AALP_AA3G000300, AALP_AAs63758U000100, AALP_AA2G240500, AALP_AA5G133300, AALP_AA5G028100, AALP_AA1G162700, AALP_AAs55270U000100, AALP_AA2G098600, AALP_AA4G082200, AALP_AA6G006600, AALP_AA8G207700, AALP_AA2G163100, AALP_AA1G224800, AALP_AA3G273500, AALP_AA1G096300, AALP_AAs67532U001300, AALP_AA5G261800, AALP_AA8G226300, AALP_AA5G200800,
AALP_AA6G304200, AALP_AA4G174900, AALP_AA8G295300, AALP_AA5G277200, AALP_AA7G106000, AALP_AA1G087100, AALP_AA2G133200, AALP_AA7G247400, AALP_AA8G319700, AALP_AA8G458100, AALP_AA8G422300, AALP_AA6G223500, AALP_AA7G032900, AALP_AA8G263800, AALP_AA8G211000, AALP_AA6G256600, AALP_AA8G033900, AALP_AA5G211400, AALP_AA7G044500, AALP_AA8G434700, AALP_AAs40454U000100, AALP_AA3G145000, AALP_AA3G119500, AALP_AA8G508200, AALP_AA2G136000,
AALP_AA6G091400, AALP_AA8G319000, AALP_AA6G356000, AALP_AA4G163800, AALP_AA5G050000, AALP_AA2G003100, AALP_AA4G268900, AALP_AA2G157100, AALP_AA1G034100, AALP_AA8G338800, AALP_AA1G118300, AALP_AA1G110700, AALP_AA1G070000, AALP_AA4G197000, AALP_AA5G071900, AALP_AA8G246900, AALP_AA2G125500, AALP_AA7G093900, AALP_AA7G213700, AALP_AA4G124700, AALP_AA3G006200, AALP_AA4G250200, AALP_AA5G101400, AALP_AA4G155200, AALP_AA7G092000,
AALP_AA8G072500, AALP_AAs64066U000400, AALP_AA8G217600, AALP_AA5G131800, AALP_AA6G124500, AALP_AA1G335600, AALP_AA4G039100, AALP_AA4G207000, AALP_AA1G082500, AALP_AA5G001300, AALP_AA7G031200, AALP_AA4G209900, AALP_AAs72314U000100, AALP_AA1G142600, AALP_AA5G173300, AALP_AA3G078600, AALP_AA3G327100, AALP_AA6G318800, AALP_AA4G165400, AALP_AA6G301400, AALP_AA2G146300, AALP_AAs42001U000100, AALP_AA2G064700, AALP_AAs49292U000100, AALP_AA8G119200,
AALP_AA5G056600, AALP_AA7G165600, AALP_AA3G149000, AALP_AA1G292200, AALP_AA8G150300, AALP_AA5G031100, AALP_AA8G358400, AALP_AA8G341900, AALP_AA3G301200, AALP_AA5G033900, AALP_AA1G162900, AALP_AA6G025000, AALP_AAs67435U000200, AALP_AA4G061600, AALP_AA3G151700, AALP_AA8G304200, AALP_AA8G123000, AALP_AA2G259200, AALP_AA8G439900, AALP_AA4G164200, AALP_AA4G207900, AALP_AA5G146100, AALP_AA6G170400, AALP_AA5G127300, AALP_AA5G221600,
AALP_AA4G168600, AALP_AA1G341000, AALP_AA5G098400, AALP_AA4G161600, AALP_AA7G097700, AALP_AA5G157500, AALP_AA8G515500, AALP_AA8G388600, AALP_AA2G030900, AALP_AA3G243200, AALP_AAs70636U000500, AALP_AA6G206100, AALP_AA4G239800, AALP_AA3G221500, AALP_AAs74635U001100, AALP_AA8G461200, AALP_AA6G101000, AALP_AA5G115800, AALP_AA8G348800, AALP_AA5G056800, AALP_AA6G332400, AALP_AA2G022400, AALP_AA3G149600, AALP_AA4G244600, AALP_AA8G127800,
AALP_AAs40868U000100, AALP_AA3G218700, AALP_AA5G192900, AALP_AA1G301500, AALP_AAs55754U000100, AALP_AA2G063500, AALP_AA1G128300, AALP_AA8G160200, AALP_AA8G128500, AALP_AA7G132500, AALP_AA1G348300, AALP_AAs69156U000100, AALP_AA2G262300, AALP_AA8G367000, AALP_AA5G210400, AALP_AA7G018600, AALP_AA4G252000, AALP_AA6G224000, AALP_AA2G008000, AALP_AA1G294000, AALP_AA3G268900, AALP_AA6G212600, AALP_AA4G067000, AALP_AA8G418000, AALP_AA7G192900,
AALP_AA5G115600, AALP_AA4G051700, AALP_AA5G188900, AALP_AA7G174400, AALP_AA3G343700, AALP_AA3G105500, AALP_AAs60890U000300, AALP_AA3G253300, AALP_AA1G003700, AALP_AA7G222100, AALP_AA8G496000, AALP_AA4G135600, AALP_AA6G088600, AALP_AA8G036800, AALP_AA8G280500, AALP_AA7G236000, AALP_AA7G092100, AALP_AA6G011800, AALP_AA4G065900, AALP_AA1G320000, AALP_AA3G040300, AALP_AAs60586U000100, AALP_AA3G006900, AALP_AA7G016000, AALP_AA6G048900,
AALP_AA6G021700, AALP_AA3G085700, AALP_AA6G335500, AALP_AA6G266600, AALP_AA7G118000, AALP_AA7G027600, AALP_AA6G081100, AALP_AA3G079300, AALP_AA6G023100, AALP_AA2G008600, AALP_AA7G046800, AALP_AA8G078100, AALP_AA1G211600, AALP_AA6G229200, AALP_AA5G063800, AALP_AA3G260300, AALP_AA4G197600, AALP_AA2G028200, AALP_AA5G022100, AALP_AA2G040600, AALP_AAs51263U000400, AALP_AA1G182700, AALP_AA3G321700, AALP_AA1G290600, AALP_AA6G142800,
AALP_AA8G156100, AALP_AA8G496100, AALP_AA7G155100, AALP_AA1G259000, AALP_AA1G124400, AALP_AA1G167100, AALP_AA5G043200, AALP_AA8G474600, AALP_AA1G024300, AALP_AA6G176800, AALP_AA2G100700, AALP_AAs71535U000500, AALP_AAs43675U000200, AALP_AA5G145500, AALP_AA8G248500, AALP_AA6G329800, AALP_AA4G246600, AALP_AA7G120100, AALP_AA2G245300, AALP_AA8G265100, AALP_AA6G337700, AALP_AA5G015500, AALP_AAs71129U000100, AALP_AA7G128700, AALP_AA8G182200,
AALP_AA5G152600, AALP_AA1G331800, AALP_AA3G086500, AALP_AA6G189300, AALP_AA3G007100, AALP_AA1G013900, AALP_AA8G460800, AALP_AA5G164400, AALP_AA3G331300, AALP_AA8G017600, AALP_AA2G173700, AALP_AA6G112300, AALP_AA3G066700, AALP_AA8G075000, AALP_AA7G112200, AALP_AA3G345500, AALP_AA7G233700, AALP_AA4G261100, AALP_AA6G193700, AALP_AAs40836U000400, AALP_AA3G074700, AALP_AA5G110300, AALP_AA8G186800, AALP_AA5G259500, AALP_AA3G353600,
AALP_AA7G235100, AALP_AA6G110800, AALP_AAs58308U000100, AALP_AA7G201200, AALP_AA4G202700, AALP_AA1G223600, AALP_AAs42393U000300, AALP_AA2G062400, AALP_AA8G515300, AALP_AAs45790U000200, AALP_AA6G307600, AALP_AA2G187000, AALP_AA1G039200, AALP_AA4G018600, AALP_AA8G427700, AALP_AA2G254400, AALP_AA6G120300, AALP_AA3G079800, AALP_AA5G283700, AALP_AAs43689U000100, AALP_AA2G028700, AALP_AAs48667U000100, AALP_AA4G239200, AALP_AA8G252200, AALP_AA7G136700,
AALP_AA4G170400, AALP_AA7G110500, AALP_AA5G123400, AALP_AA8G303600, AALP_AA4G221600, AALP_AA4G174700, AALP_AA1G338300, AALP_AA4G211600, AALP_AA3G245300, AALP_AAs61551U000100, AALP_AA4G192000, AALP_AA7G272400, AALP_AA6G350100, AALP_AA1G048700, AALP_AA4G071100, AALP_AA7G150200, AALP_AAs63807U000100, AALP_AA2G160600, AALP_AA7G219400, AALP_AA7G269800, AALP_AA8G230600, AALP_AA1G214500, AALP_AA6G007800, AALP_AAs43214U000100, AALP_AA1G057400,
AALP_AA2G052600, AALP_AA3G294500, AALP_AA8G203700, AALP_AA2G172000, AALP_AA8G463300, AALP_AA2G208700, AALP_AA5G046900, AALP_AA8G312700, AALP_AA8G239600, AALP_AA1G233200, AALP_AA7G172200, AALP_AA1G033600, AALP_AA4G162500, AALP_AA5G002400, AALP_AA1G279400, AALP_AA4G031800, AALP_AA8G453100, AALP_AA8G274100, AALP_AA4G196000, AALP_AA8G347900, AALP_AA1G099000, AALP_AA6G278900, AALP_AA4G026800, AALP_AA8G480700, AALP_AAs73229U000100,
AALP_AA6G213200, AALP_AA8G139700, AALP_AA6G286800, AALP_AA4G150600, AALP_AA8G302300, AALP_AA8G314300, AALP_AA4G164300, AALP_AA4G090600, AALP_AA6G074300, AALP_AA1G304300, AALP_AA1G312700, AALP_AA3G163800, AALP_AA8G357700, AALP_AA3G167500, AALP_AA8G399000, AALP_AA2G148000, AALP_AA4G054400, AALP_AAs61611U000100, AALP_AA3G073300, AALP_AA1G075200, AALP_AA3G015500, AALP_AA4G069100, AALP_AA2G226500, AALP_AA2G185800, AALP_AA2G169200,
AALP_AA1G328900, AALP_AAs71926U000100, AALP_AA1G262300, AALP_AA2G248100, AALP_AA3G164000, AALP_AA3G182700, AALP_AA4G204200, AALP_AA8G173300, AALP_AA2G120200, AALP_AA1G190200, AALP_AA6G219600, AALP_AA8G293700, AALP_AA3G101700, AALP_AAs44202U000100, AALP_AA5G126300, AALP_AA5G112500, AALP_AA8G033700, AALP_AA4G205700, AALP_AA6G087700, AALP_AA8G295100, AALP_AA8G199300, AALP_AA8G482000, AALP_AA1G132300, AALP_AA4G007700, AALP_AA4G006500,
AALP_AA8G306400, AALP_AA3G163500, AALP_AA3G186000, AALP_AA7G028900, AALP_AA1G256900, AALP_AA7G254500, AALP_AA8G083700, AALP_AAs50902U000700, AALP_AA3G068800, AALP_AA2G082100, AALP_AA8G268500, AALP_AAs61471U000100, AALP_AA7G200400, AALP_AA8G292800, AALP_AA7G098100, AALP_AA7G078600, AALP_AA1G067900, AALP_AA6G212700, AALP_AA3G257000, AALP_AA5G051100, AALP_AA1G226500, AALP_AA5G201600, AALP_AA4G110600, AALP_AA3G119100, AALP_AA1G349300,
AALP_AA7G246600, AALP_AA3G051600, AALP_AA8G187000, AALP_AA6G194000, AALP_AA4G021000, AALP_AA7G011700, AALP_AA5G029500, AALP_AA2G148400, AALP_AA1G243800, AALP_AA3G116800, AALP_AA8G393300, AALP_AA8G261100, AALP_AA2G203900, AALP_AA7G057700, AALP_AA6G090300, AALP_AA1G166000, AALP_AA4G182300, AALP_AA4G239100, AALP_AA5G100600, AALP_AA2G044000, AALP_AA4G011000, AALP_AA6G182900, AALP_AA8G232500, AALP_AA4G151200, AALP_AA2G192100,
AALP_AAs40503U000400, AALP_AA6G066700, AALP_AA8G154800, AALP_AA8G349300, AALP_AA5G004900, AALP_AA7G173900, AALP_AA3G081000, AALP_AA8G278600, AALP_AA8G504600, AALP_AA1G124900, AALP_AA3G319100, AALP_AA3G266000, AALP_AA8G018800, AALP_AA4G202100, AALP_AA5G068000, AALP_AA4G000500, AALP_AA8G069700, AALP_AA1G211800, AALP_AA4G164900, AALP_AA3G187700, AALP_AA5G169800, AALP_AA3G013900, AALP_AA7G137400, AALP_AA7G123400, AALP_AA6G341100,
AALP_AA7G073100, AALP_AA2G239800, AALP_AA2G033100, AALP_AA3G131900, AALP_AA1G345600, AALP_AA4G140900, AALP_AA1G172700, AALP_AA7G044400, AALP_AA2G117600, AALP_AA4G125800, AALP_AA6G101100, AALP_AA4G027300, AALP_AA8G006200, AALP_AA8G498200, AALP_AA8G199100, AALP_AA1G016900, AALP_AA7G224300, AALP_AA6G225000, AALP_AA1G229600, AALP_AA8G444900, AALP_AA7G062900, AALP_AA6G317600, AALP_AA6G357800, AALP_AA6G285400, AALP_AA7G042300,
AALP_AA5G263500, AALP_AA4G038900, AALP_AA6G220900, AALP_AAs74839U000600, AALP_AA3G309400, AALP_AA2G041600, AALP_AA1G143100, AALP_AA8G225800, AALP_AA6G209700, AALP_AA8G503600, AALP_AA1G299300, AALP_AA3G175100, AALP_AA1G184900, AALP_AA8G256100, AALP_AA4G106600, AALP_AA6G329700, AALP_AA4G093800, AALP_AA8G148600, AALP_AA3G347100, AALP_AA7G200100, AALP_AA7G075700, AALP_AA4G178100, AALP_AA3G069300, AALP_AA4G128600, AALP_AA3G056800,
AALP_AA3G373300, AALP_AA4G109000, AALP_AA8G286200, AALP_AA8G184100, AALP_AA3G322200, AALP_AA4G157200, AALP_AA5G086700, AALP_AA8G376700, AALP_AA5G072400, AALP_AA6G269500, AALP_AA7G167900, AALP_AA8G300400, AALP_AA8G199200, AALP_AA1G239800, AALP_AA7G259500, AALP_AA5G211500, AALP_AA4G150800, AALP_AA3G101200, AALP_AA8G105100, AALP_AA6G245700, AALP_AA4G136400, AALP_AA3G050400, AALP_AA7G036900, AALP_AA7G058300, AALP_AA2G073100,
AALP_AA7G239800, AALP_AA3G174500, AALP_AAs42226U000400, AALP_AA2G058800, AALP_AAs72696U000100, AALP_AA6G253900, AALP_AAs47289U000500, AALP_AA8G124900, AALP_AA6G275000, AALP_AA3G101300, AALP_AAs42556U000200, AALP_AA7G219200, AALP_AA1G107100, AALP_AA4G210100, AALP_AA4G251300, AALP_AA3G199900, AALP_AA1G309500, AALP_AA8G290100, AALP_AA6G015200, AALP_AA2G106100, AALP_AA7G127200, AALP_AA1G008700, AALP_AA5G102200, AALP_AAs46504U000200, AALP_AA2G018600,
AALP_AA8G056700, AALP_AA6G175100, AALP_AA8G084900, AALP_AA2G101100, AALP_AA6G227000, AALP_AA6G238700, AALP_AA8G296300, AALP_AA2G167300, AALP_AA5G042900, AALP_AAs39041U000100, AALP_AA1G322000, AALP_AAs46082U000100, AALP_AA4G043400, AALP_AA7G086600, AALP_AA7G060700, AALP_AA8G141200, AALP_AA5G211800, AALP_AA8G358900, AALP_AA6G052200, AALP_AA6G217700, AALP_AA5G082900, AALP_AA1G008800, AALP_AA8G362400, AALP_AA2G211200, AALP_AA5G275300,
AALP_AA5G225200, AALP_AA8G515600, AALP_AA6G097600, AALP_AA6G019400, AALP_AA7G111900, AALP_AA7G217000, AALP_AA6G110000, AALP_AA6G335100, AALP_AA1G189600, AALP_AA8G332000, AALP_AA4G249700, AALP_AA8G282900, AALP_AA8G431300, AALP_AA2G107800, SPL8, AALP_AA5G229900, AALP_AA8G060600, AALP_AA8G425700, AALP_AA8G201600, AALP_AA4G006700, AALP_AA3G090200, AALP_AA2G090900, AALP_AA5G020200, AALP_AA4G099500, AALP_AA2G059100,
AALP_AA6G139900, AALP_AA3G087800, AALP_AA8G403300, AALP_AA6G224600, AALP_AA4G033100, AALP_AA5G214100, AALP_AA3G225800, AALP_AA8G378300, AALP_AA1G319800, AALP_AA3G072400, AALP_AA6G035600, AALP_AA4G117700, AALP_AA7G106900, AALP_AA8G433200, AALP_AA7G048300, AALP_AA5G150200, AALP_AA3G324200, AALP_AA5G056500, AALP_AA6G002500, AALP_AA8G301500, AALP_AAs41143U000200, AALP_AA4G166600, AALP_AA6G159300, AALP_AA6G204500, AALP_AA3G361400,
AALP_AA4G067300, AALP_AA1G029800, AALP_AAs51909U000200, AALP_AA7G099100, AALP_AA3G238200, AALP_AA2G180900, AALP_AA4G157600, AALP_AA4G128700, AALP_AA8G361700, AALP_AA6G072300, AALP_AA6G338600, AALP_AA6G094000, AALP_AA7G221900, AALP_AA2G206500, AALP_AA2G001300, AALP_AAs47289U000300, AALP_AA7G178100, AALP_AA7G042400, AALP_AA6G265200, AALP_AA5G113500, AALP_AA2G149700, AALP_AA7G154200, AALP_AAs61784U000100, AALP_AA3G120500, AALP_AA4G204000,
AALP_AA5G195100, AALP_AA6G104200, AALP_AA2G159000, AALP_AA7G029500, AALP_AA4G272300, AALP_AA4G149600, AALP_AA1G209000, AALP_AA5G272200, AALP_AA6G308600, AALP_AA6G061600, AALP_AA8G113600, AALP_AA6G139500, AALP_AA2G131200, AALP_AAs43016U000300, AALP_AA2G245000, AALP_AA8G157500, AALP_AA6G227700, AALP_AA2G115100, AALP_AAs40498U000900, AALP_AA8G435700, AALP_AA3G086900, AALP_AA6G129500, AALP_AA4G144200, AALP_AA1G269700, AALP_AA3G214700,
AALP_AA5G052000, AALP_AAs59482U000400, AALP_AA6G215500, AALP_AA3G363300, AALP_AA8G037900, AALP_AA8G514000, AALP_AA3G213000, AALP_AA1G038000, AALP_AA2G033600, AALP_AA1G019000, AALP_AA8G015800, AALP_AA4G230600, AALP_AA4G075200, AALP_AA6G286600, AALP_AA8G251400, AALP_AA5G251100, AALP_AA7G073700, AALP_AA3G128800, AALP_AA8G379900, AALP_AA4G174100, AALP_AA5G019700, AALP_AAs51321U000600, AALP_AA4G129000, AALP_AA5G029200, AALP_AA7G260300,
AALP_AA3G114400, AALP_AA5G150100, AALP_AA1G156600, AALP_AAs65810U000200, AALP_AA6G265100, AALP_AA8G423700, AALP_AA3G010200, AALP_AA6G236300, AALP_AA7G232000, AALP_AAs70484U000100, AALP_AA3G248900, AALP_AA8G432800, AALP_AA7G113400, AALP_AA4G168700, AALP_AA6G061200, AALP_AA6G144300, AALP_AA3G258800, AALP_AA4G149100, AALP_AA2G208500, AALP_AA7G094600, AALP_AA6G050300, AALP_AA2G253500, AALP_AA4G247200, AALP_AA2G085700, AALP_AA2G100300,
AALP_AAs47660U000100, AALP_AA6G001300, AALP_AA7G189800, AALP_AA3G233300, AALP_AA8G206400, AALP_AA1G094700, AALP_AA4G014500, AALP_AA2G008900, AALP_AA8G079000, AALP_AA8G493800, AALP_AA2G048100, AALP_AA8G363000, AALP_AA7G150400, AALP_AA5G000900, AALP_AAs50902U000200, AALP_AA5G279300, AALP_AA2G253600, AALP_AA6G297300, AALP_AA3G031800, AALP_AA8G043700, AALP_AA4G025800, AALP_AA4G180300, AALP_AA8G062900, AALP_AA5G221100, AALP_AA2G017100,
AALP_AA2G133500, AALP_AA4G230300, AALP_AA8G361000, AALP_AA8G265600, AALP_AA3G055600, AALP_AA1G056500, AALP_AA5G132800, AALP_AA3G246100, AALP_AA8G441500, AALP_AA3G295400, AALP_AA1G183100, AALP_AA8G504900, AALP_AA3G118200, AALP_AA8G367400, AALP_AAs42262U000400, AALP_AA1G220400, AALP_AA3G340400, AALP_AA4G163900, AALP_AA7G191300, AALP_AA7G022300, AALP_AA7G206300, AALP_AA7G177600, AALP_AA4G120400, AALP_AA7G066000, AALP_AA3G229500,
AALP_AA7G270900, AALP_AA6G360600, AALP_AA6G102600, AALP_AA8G208200, AALP_AA4G017700, AALP_AA6G358300, AALP_AA6G058100, AALP_AA6G284800, AALP_AA3G291200, AALP_AA7G125700, AALP_AA1G032400, AALP_AA5G186500, AALP_AA1G326700, AALP_AA1G050700, AALP_AA5G153500, AALP_AA8G039300, AALP_AA3G183300, AALP_AA3G069600, AALP_AA3G376800, AALP_AA5G260500, AALP_AA8G217800, AALP_AAs74635U001200, AALP_AA5G157700, AALP_AA4G267400, AALP_AAs50848U000100,
AALP_AA5G170200, AALP_AA7G123600, AALP_AA7G094400, AALP_AA2G154200, AALP_AA4G169600, AALP_AA2G233900, AALP_AA4G243000, AALP_AA6G073100, AALP_AA1G321400, AALP_AA5G077000, AALP_AA5G179500, AALP_AA6G313600, AALP_AA3G087300, AALP_AA8G253100, AALP_AA3G287000, AALP_AA6G093800, AALP_AA8G046000, AALP_AA8G069100, AALP_AA5G137300, AALP_AA1G049000, AALP_AA4G243300, AALP_AA1G261300, AALP_AA5G173800, AALP_AA2G181100, AALP_AA4G216300,
AALP_AA5G170500, AALP_AA7G264900, AALP_AA1G202800, AALP_AA6G189000, AALP_AA4G212300, AALP_AA2G215900, AALP_AA1G225800, AALP_AA6G243200, AALP_AA2G059300, AALP_AA5G035800, AALP_AA5G137900, AALP_AA1G313800, AALP_AA8G144200, AALP_AA5G168700, AALP_AA2G000800, AALP_AAs56774U000100, AALP_AA3G229700, AALP_AA6G237200, AALP_AAs56175U000200, AALP_AA1G344300, AALP_AA6G214600, AALP_AA8G274700, AALP_AA8G508700, AALP_AA7G092200, AALP_AA7G085000,
AALP_AA8G243200, AALP_AA3G105700, AALP_AA4G083300, AALP_AA4G066900, AALP_AA2G020400, AALP_AA5G109300, AALP_AA6G133600, AALP_AA7G184000, AALP_AA6G000200, AALP_AA1G193200, AALP_AA3G371900, AALP_AA6G246600, AALP_AA8G275600, AALP_AAs60866U000200, AALP_AA1G130300, AALP_AA4G006900, AALP_AA7G182700, AALP_AA3G210600, AALP_AA4G188600, AALP_AA6G203300, AALP_AA6G201600, AALP_AA5G211300, AALP_AA8G264300, AALP_AA3G352000, AALP_AA8G200000,
AALP_AA6G028200, AALP_AA8G369200, AALP_AA2G017300, AALP_AA2G140000, AALP_AA8G473300, AALP_AA5G087300, AALP_AA8G301700, AALP_AA2G041000, AALP_AA5G074600, AALP_AA7G068700, AALP_AA1G160700, AALP_AA8G372700, AALP_AA1G262800, AALP_AA4G212600, AALP_AA2G195700, AALP_AA5G000300, AALP_AA8G175500, AALP_AA8G077300, AALP_AA8G070000, AALP_AAs49046U000300, AALP_AA5G025500, AALP_AA5G069600, AALP_AAs51321U000500, AALP_AA8G321400, AALP_AA6G294300,
AALP_AAs60258U000100, AALP_AA5G268200, AALP_AA1G013200, AALP_AA1G095500, AALP_AA5G109100, AALP_AA8G229200, AALP_AAs50197U000100, AALP_AA3G119600, AALP_AA6G161800, AALP_AA3G221000, AALP_AA7G275200, AALP_AA3G190100, AALP_AA1G184300, AALP_AA7G002200, AALP_AA3G077000, AALP_AAs38924U000200, AALP_AA2G034000, AALP_AA5G085800, AALP_AA4G112800, AALP_AA1G064700, AALP_AAs74890U000100, AALP_AA8G437000, AALP_AA5G291200, AALP_AA7G182800, AALP_AA8G153200,
AALP_AA8G436400, AALP_AA8G098800, AALP_AA4G188000, AALP_AA3G160400, AALP_AA4G229600, AALP_AA8G206300, AALP_AA4G090300, AALP_AA5G266200, AALP_AA4G093200, AALP_AA3G063700, AALP_AA5G218600, AALP_AA7G273100, AALP_AA3G335800, AALP_AA5G117500, AALP_AA3G365900, AALP_AA6G350900, AALP_AA4G180800, AALP_AA4G170500, AALP_AA1G103000, AALP_AA8G351900, AALP_AA8G022200, AALP_AA1G187300, AALP_AA6G336700, AALP_AA5G151100, AALP_AA7G259200,
AALP_AA8G066200, AALP_AA1G239300, AALP_AA7G131500, AALP_AA6G076700, AALP_AA6G209000, AALP_AA4G105600, AALP_AA5G273000, AALP_AA3G095900, AALP_AA7G123200, AALP_AA1G181200, AALP_AA7G223000, AALP_AA3G102000, AALP_AA6G212800, AALP_AA3G220500, AALP_AA4G206200, AALP_AA8G446500, AALP_AA1G343300, AALP_AA1G111200, AALP_AA4G011200, AALP_AA3G160300, AALP_AA3G163900, AALP_AA6G008600, AALP_AA3G210100, AALP_AA2G050100, AALP_AA6G142100,
AALP_AA4G077300, AALP_AA8G205500, AALP_AA3G113700, AALP_AA6G026300, EIF6, AALP_AA1G275600, AALP_AA1G147900, AALP_AA8G295400, AALP_AA7G042700, AALP_AAs51733U000100, AALP_AA8G475000, AALP_AA5G251700, AALP_AA5G125700, AALP_AA6G338700, AALP_AAs58988U000100, AALP_AA1G011300, AALP_AA5G287800, AALP_AA8G474500, AALP_AA6G233000, AALP_AAs42616U000100, AALP_AA6G082800, AALP_AA1G101100, AALP_AAs55656U000100, AALP_AA7G132300, AALP_AA2G061500,
AALP_AA5G179300, AALP_AA2G188200, AALP_AA1G117100, AALP_AA8G310200, AALP_AA1G007000, AALP_AA7G136400, AALP_AA7G027900, AALP_AAs59235U000300, AALP_AA8G234600, AALP_AA2G160900, AALP_AA5G130200, AALP_AA3G211000, AALP_AA5G111600, AALP_AA3G213100, AALP_AA2G184900, AALP_AA5G078500, AALP_AA1G048600, AALP_AA6G322600, AALP_AA8G468300, AALP_AA8G065300, AALP_AA6G030000, AALP_AA6G089900, AALP_AA3G160500, AALP_AAs48252U001300, AALP_AA4G191200,
AALP_AA8G278300, AALP_AA7G146900, AALP_AA5G154600, AALP_AA1G115100, AALP_AA7G228900, AALP_AA2G193500, AALP_AA6G017000, AALP_AA7G057200, AALP_AA3G039800, AALP_AA8G050900, AALP_AA8G396200, AALP_AA8G324400, AALP_AA3G239600, AALP_AA5G218700, AALP_AA7G054100, AALP_AA2G186000, AALP_AA8G079700, AALP_AA5G151600, AALP_AA8G171300, AALP_AA8G114400, AALP_AA5G144300, AALP_AA6G333400, AALP_AA1G117200, AALP_AA2G083500, AALP_AAs41153U000100,
AALP_AA4G212100, AALP_AA1G091500, AALP_AA6G278300, AALP_AA3G068000, AALP_AA5G290900, AALP_AA1G275700, AALP_AA8G484400, AALP_AA5G195500, AALP_AA5G275700, AALP_AA8G205600, AALP_AA6G008200, AALP_AA6G193800, AALP_AA2G159500, AALP_AA2G033500, AALP_AA6G032500, AALP_AAs39056U000100, AALP_AA5G036000, AALP_AA1G140600, AALP_AA2G047900, AALP_AA2G169800, AALP_AA8G294800, AALP_AA5G168000, AALP_AA8G315400, AALP_AA5G066900, AALP_AA5G179000,
AALP_AA5G207800, AALP_AA8G023300, AALP_AAs50386U000200, AALP_AA8G205000, AALP_AA6G218300, AALP_AA1G263100, AALP_AA7G263400, AALP_AA1G042300, AALP_AA4G144300, AALP_AA1G322100, AALP_AA5G208200, AALP_AA8G031700, AALP_AA8G058500, AALP_AA5G158500, AALP_AA2G261800, AALP_AAs69602U000300, AALP_AA7G082200, AALP_AA4G212900, AALP_AA8G083100, AALP_AA6G150000, AALP_AAs48794U000200, AALP_AAs46780U000200, AALP_AA8G232800, AALP_AA1G286400, AALP_AA5G274900,
AALP_AA3G234300, AALP_AA3G352700, AALP_AA1G283900, AALP_AA3G304600, AALP_AA6G345700, AALP_AA3G203600, AALP_AA3G215200, AALP_AA6G265600, AALP_AA6G293800, AALP_AA6G106300, AALP_AA8G158600, AALP_AA6G353500, AALP_AA8G066100, AALP_AA5G100100, AALP_AAs58859U000100, AALP_AAs68488U000400, AALP_AA1G234900, AALP_AA7G171100, AALP_AA2G191900, AALP_AA5G007800, AALP_AA6G109000, AALP_AA6G032800, AALP_AA1G224700, AALP_AA1G275900, AALP_AA3G295200
